CRTC1
Organism: Homo sapiens
Modification: phosphorylation
Evidence: text mining, prediction, high-throughput screens or automatic expansion of pathway diagrams; not curated as such by hand; the effect may be indirect
Protein name: CREB-regulated transcription coactivator 1

Proteins and sites reported downstream:
- AKT1: Ser473 [Sparser; PMID 28515473]